# RNA processing > organelle machinery > RNA modification > C-to-U RNA editing > PPR-type RNA editing factor activities > RNA editing factor (COD1)

Organism: Carica papaya
Source: MapMan bin assignment (PLAZA 5.0)

Genes assigned to this bin (1):
- Cpa.g.sc23.61

Identifier: 16.11.3.3.4.63
Parent bin: RNA processing > organelle machinery > RNA modification > C-to-U RNA editing > PPR-type RNA editing factor activities
